Benzoate degradation - Chloracidobacterium validum
KEGG pathway cvl00362
Organism: Chloracidobacterium validum (Prokaryotes > Bacteria > Acidobacteriota > Chloracidobacterium)
Genes are placed on KEGG's reference pathway by orthology. The organism may not use every step.
Class: Metabolism > Xenobiotics biodegradation and metabolism

Reactions
  Cyclohexa-1,5-diene-1-carbonyl-CoA <=> 6-Hydroxycyclohex-1-ene-1-carbonyl-CoA. Cyclohexa-1,5-diene-1-carbonyl-CoA + H2O <=> 6-Hydroxycyclohex-1-ene-1-carbonyl-CoA (R05597, EC 4.2.1.100). Catalysed by cyclohexa-1,5-dienecarbonyl-CoA hydratase: J8C06_06855.
  2-Hydroxymuconate semialdehyde => 2-Hydroxymuconate. 2-Hydroxymuconate semialdehyde + NAD+ + H2O <=> 2-Hydroxymuconate + NADH + H+ (R02762, EC 1.2.1.85). Catalysed by aminomuconate-semialdehyde/2-hydroxymuconate-6-semialdehyde dehydrogenase: J8C06_00145.
  3-Oxoadipyl-CoA => Succinyl-CoA + Acetyl-CoA. Succinyl-CoA + Acetyl-CoA <=> CoA + 3-Oxoadipyl-CoA (R00829, EC 2.3.1.16). Catalysed by acetyl-CoA acyltransferase: J8C06_03440.
  3-Hydroxypimeloyl-CoA => 3-Oxopimeloyl-CoA. 3-Hydroxypimeloyl-CoA + NAD+ <=> 3-Oxopimeloyl-CoA + NADH + H+ (R05305, EC 1.1.1.35). Catalysed by 3-hydroxyacyl-CoA dehydrogenase / enoyl-CoA hydratase / 3-hydroxybutyryl-CoA epimerase: J8C06_14640; 3-hydroxyacyl-CoA dehydrogenase: J8C06_03450.
  3-Oxopimeloyl-CoA => Glutaryl-CoA. 3-Oxopimeloyl-CoA + CoA <=> Glutaryl-CoA + Acetyl-CoA (R05586, EC 2.3.1.16). Catalysed by acetyl-CoA acyltransferase: J8C06_03440.
  Glutaryl-CoA => Crotonoyl-CoA. Glutaryl-CoA + Electron-transferring flavoprotein <=> Crotonoyl-CoA + Reduced electron-transferring flavoprotein + CO2 (R02488, EC 1.3.8.6). Catalysed by glutaryl-CoA dehydrogenase: J8C06_07775.
  Crotonoyl-CoA => (S)-3-Hydroxybutanoyl-CoA. (S)-3-Hydroxybutanoyl-CoA <=> Crotonoyl-CoA + H2O (R03026, EC 4.2.1.17). Catalysed by 3-hydroxyacyl-CoA dehydrogenase / enoyl-CoA hydratase / 3-hydroxybutyryl-CoA epimerase: J8C06_14640.
  (S)-3-Hydroxybutanoyl-CoA => Acetoacetyl-CoA. (S)-3-Hydroxybutanoyl-CoA + NADP+ <=> Acetoacetyl-CoA + NADPH + H+ (R01976, EC 1.1.1.157). Catalysed by 3-hydroxybutyryl-CoA dehydrogenase: J8C06_09415, J8C06_14405.
  Acetoacetyl-CoA => Acetyl-CoA. 2 Acetyl-CoA <=> CoA + Acetoacetyl-CoA (R00238, EC 2.3.1.16, 2.3.1.9). Catalysed by acetyl-CoA C-acetyltransferase: J8C06_08160, J8C06_14635; acetyl-CoA acyltransferase: J8C06_03440.
